Folate transport and metabolism - Enterococcus thailandicus
KEGG pathway eth04981
Organism: Enterococcus thailandicus (Prokaryotes > Bacteria > Bacilli > Enterococcus)
Projected from a reference pathway through KEGG orthologs, so not all of it need apply to this organism.
Class: Organismal Systems > Digestive system

## Genes
* CK496_04785: 5-formyltetrahydrofolate cyclo-ligase [K01934; EC 6.3.3.2]
* CK496_04480: dihydrofolate reductase [K00287; EC 1.5.1.3]
* CK496_04760: dihydrofolate reductase [K00287; EC 1.5.1.3]
* glyA (CK496_10470): serine hydroxymethyltransferase [K00600; EC 2.1.2.1]
* CK496_04475: thymidylate synthase [K00560; EC 2.1.1.45]
